# Sulfur metabolism - Horticoccus luteus
KEGG pathway ole00920
Organism: Horticoccus luteus (Prokaryotes > Bacteria > Verrucomicrobiota > Horticoccus)
Projected from a reference pathway through KEGG orthologs, so not all of it need apply to this organism.
Class: Metabolism > Energy metabolism

[Cysteine biosynthesis, serine => cysteine (module M00021, complete in this genome)]
1) L-Serine => O-Acetyl-L-serine. L-Serine + Acetyl-CoA <=> O-Acetyl-L-serine + CoA (R00586, EC 2.3.1.30). Catalysed by serine O-acetyltransferase: K0B96_12055.
2) O-Acetyl-L-serine + Hydrogen sulfide => L-Cysteine. O-Acetyl-L-serine + Hydrogen sulfide <=> L-Cysteine + Acetate (R00897, EC 2.5.1.47). Catalysed by cysteine synthase: cysK (K0B96_05000), cysK (K0B96_16435).

[Further reactions]
  Sulfate <=> Adenylyl sulfate. ATP + Sulfate <=> Diphosphate + Adenylyl sulfate (R00529, EC 2.7.7.4). Catalysed by sulfate adenylyltransferase subunit 1: K0B96_12045; sulfate adenylyltransferase subunit 2: cysD (K0B96_12040).
  3'-Phosphoadenylyl sulfate => Sulfite. Thioredoxin + 3'-Phosphoadenylyl sulfate <=> Thioredoxin disulfide + Sulfite + Adenosine 3',5'-bisphosphate (R02021, EC 1.8.4.8). Catalysed by phosphoadenosine phosphosulfate reductase: K0B96_12035.
  Sulfite <=> Hydrogen sulfide. Hydrogen sulfide + 3 NADP+ + 3 H2O <=> Sulfite + 3 NADPH + 3 H+ (R00858, EC 1.8.1.2). Catalysed by sulfite reductase (NADPH) hemoprotein beta-component: K0B96_12025.
  3'-Phosphoadenylyl sulfate => Adenylyl sulfate. 3'-Phosphoadenylyl sulfate + H2O <=> Adenylyl sulfate + Orthophosphate (R00508, EC 3.1.3.7). Catalysed by bifunctional oligoribonuclease and PAP phosphatase NrnA: K0B96_07125.
  O-Succinyl-L-homoserine + Hydrogen sulfide => Succinate + L-Homocysteine. O-Succinyl-L-homoserine + Hydrogen sulfide <=> L-Homocysteine + Succinate (R01288, EC 2.5.1.48). Catalysed by cystathionine gamma-synthase: K0B96_02290, K0B96_15390.
  L-Homocysteine => Hydrogen sulfide. L-Homocysteine + H2O <=> Hydrogen sulfide + Ammonia + 2-Oxobutanoate (R01283, EC 4.4.1.2). Catalysed by cystathionine gamma-lyase / homocysteine desulfhydrase: K0B96_16580.
  Thiosulfate => Sulfite. Thiosulfate + Cyanide ion <=> Sulfite + Thiocyanate (R01931, EC 2.8.1.1). Catalysed by thiosulfate/3-mercaptopyruvate sulfurtransferase: K0B96_02890.
  L-Homoserine => O-Succinyl-L-homoserine. Succinyl-CoA + L-Homoserine <=> CoA + O-Succinyl-L-homoserine (R01777, EC 2.3.1.46). Catalysed by homoserine O-acetyltransferase/O-succinyltransferase: K0B96_01100.

[Modules complete in this genome]
  Cysteine biosynthesis, serine => cysteine (M00021)
